Regulation of APC/C activators between G1/S and early anaphase

Organism: Bos taurus
Source: Reactome R-BTA-176408; GO: regulation of anaphase-promoting complex-dependent catabolic process (GO:1905784)

Inferred computationally, by protein orthology, from the curated human pathway; names of forms and residue numbers follow that pathway's proteins.

Evidence (PubMed): 10465783, 16508672, 15678131, 12049731, 12208841

Part of: APC/C-mediated degradation of cell cycle proteins
Child pathways:
- Phosphorylation of Emi1
- SCF-beta-TrCP mediated degradation of Emi1
- Inhibition of the proteolytic activity of APC/C required for the onset of anaphase by mitotic spindle checkpoint components

Steps, following the curated links (steps without a link are placed after those that make their inputs):

Step 1: Association of Cyclin A:Cdk2 with Cdh1
Reaction: CCNA:p-T160-CDK2 + Cdh1:phospho-APC/C complex => Cyclin A:phospho-Cdk(Thr 160):Cdh1:phosho-APC/C complex
Takes place in: nucleoplasm
Where:
  CCNA:p-T160-CDK2 = complex of CCNA, p-T160-CDK2
  CCNA = any of CCNA1, CCNA2
  p-T160-CDK2: with O-phospho-L-threonine at 160
  Cdh1:phospho-APC/C complex = complex of FZR1, phosphorylated anaphase promoting complex (APC/C)
  phosphorylated anaphase promoting complex (APC/C) = complex of ANAPC7, UBE2S, ANAPC10, UBE2E1, ANAPC5, Homologues of ANAPC11, ANAPC16, CDC23, CDC27, UBE2D1, ANAPC1, CDC26, ANAPC2, CDC16, ANAPC15, UBE2C, ANAPC4
  Homologues of ANAPC11 = any of A0A3Q1M862, ANAPC11
  Cyclin A:phospho-Cdk(Thr 160):Cdh1:phosho-APC/C complex = complex of CCNA:p-T160-CDK2, Cdh1:phospho-APC/C complex
Evidence (PubMed): 11340163
Follows, from another pathway: CAK-mediated phosphorylation of Cyclin A:Cdk2 (in Cyclin A:Cdk2-associated events at S phase entry)
Next: step 2

Step 2: Phosphorylation of Cdh1 by Cyclin A:Cdk2
Reaction: ATP + Cyclin A:phospho-Cdk(Thr 160):Cdh1:phosho-APC/C complex => Cyclin A:phospho-Cdk2(Thr 160):phospho-Cdh1:phospho-APC/C complex + ADP
Takes place in: nucleoplasm
Enzyme or catalyst: Cyclin A:phospho-Cdk(Thr 160):Cdh1:phosho-APC/C complex, cyclin-dependent protein serine/threonine kinase activity (active unit: p-T160-CDK2) (EC 2.7.11.22)
Where:
  Cyclin A:phospho-Cdk2(Thr 160):phospho-Cdh1:phospho-APC/C complex = complex of CCNA:p-T160-CDK2, phospho-Cdh1:phospho-APC/C complex
  phospho-Cdh1:phospho-APC/C complex = complex of phosphorylated anaphase promoting complex (APC/C), p-FZR1
  p-FZR1: with phosphorylated residue
Evidence (PubMed): 10548110
Next: step 3
Leads on, in another pathway, to: Dephosphorylation of phospho-Cdh1 (in Conversion from APC/C:Cdc20 to APC/C:Cdh1 in late anaphase)

Step 3: Dissociation of phospho-Cdh1 from the APC/C complex
Reaction: phospho-Cdh1:phospho-APC/C complex => phosphorylated anaphase promoting complex (APC/C) + p-FZR1
Takes place in: nucleoplasm
Evidence (PubMed): 10548110

Step 4: Association of Emi1 with Cdh1
Reaction: Cdh1 + FBXO5 => Emi1:Cdh1 complex
Takes place in: nucleoplasm
Where:
  Cdh1 = any of p-FZR1, FZR1
  Emi1:Cdh1 complex = complex of Cdh1, FBXO5
Evidence (PubMed): 11988738
Next: Phosphorylation of Emi1
Leads on, in another pathway, to: Phosphorylation of the Emi1 DSGxxS degron by Plk1 (in Phosphorylation of Emi1); Phosphorylation of the Emi1 DSGxxS degron by Cyclin B:Cdc2 (in Phosphorylation of Emi1)

Step 5: Association of Emi1 with Cdc20
Reaction: FBXO5 + CDC20 => Emi1:Cdc20 complex
Takes place in: nucleoplasm
Where:
  Emi1:Cdc20 complex = complex of FBXO5, CDC20
Evidence (PubMed): 14743218, 11988738
Next: Phosphorylation of Emi1
Leads on, in another pathway, to: Phosphorylation of the Emi1 DSGxxS degron by Plk1 (in Phosphorylation of Emi1); Phosphorylation of the Emi1 DSGxxS degron by Cyclin B:Cdc2 (in Phosphorylation of Emi1)

Step 6: Phosphorylation of Cdh1 by Cyclin B1:Cdc2
Reaction: ATP + FZR1 => ADP + p-FZR1
Takes place in: nucleoplasm
Enzyme or catalyst: CCNB1:p-T161-CDK1, cyclin-dependent protein serine/threonine kinase activity (EC 2.7.11.22)
Where:
  CCNB1:p-T161-CDK1 = complex of CCNB1, p-T161-CDK1
  p-T161-CDK1: with O-phospho-L-threonine at 161
Evidence (PubMed): 11598127
Follows, from another pathway: Dephosphorylation of nuclear Cyclin B1:phospho-Cdc2 (Thr 14, Tyr15) complexes by Cdc25 phosphatases (in Cyclin A/B1/B2 associated events during G2/M transition)
Leads on, in another pathway, to: Dephosphorylation of phospho-Cdh1 (in Conversion from APC/C:Cdc20 to APC/C:Cdh1 in late anaphase)

Genes (sub-pathways included) (36): A0A3Q1M862, ANAPC1, ANAPC10, ANAPC11, ANAPC15, ANAPC16, ANAPC2, ANAPC4, ANAPC5, ANAPC7, BUB1B, BUB3, CCNA1, CCNA2, CCNB1, CDC16, CDC20, CDC23, CDC26, CDC27, CDK1, CDK2, CUL1, FBXO5, FZR1, LOC780876, PLK1, RPS27A, SKP1, UBA52, UBB, UBC, UBE2C, UBE2D1, UBE2E1, UBE2S